Target: Agk
Organism: Rattus norvegicus (translated from human by orthology)
Identifier: D3Z9L0

Regulation collected from pathway and interaction resources:
1. Hck (Tyrosine-protein kinase HCK) acts on Agk [HPRD, PhosphoPoint, SPIKE; PMID 16169070]
2. A0A0G2JSI8 regulates transcription of Agk [HTRIdb; PMID 20610535]
3. Binding partners, no direction known: Pdlim1 [HPRD, SPIKE; PMID 16169070]; Snx4 [HPRD, SPIKE; PMID 16169070]